Organism: Neoroseomonas marina. Proteins placed by automatic annotation (unreviewed entries).

Member: apolipoprotein N-acyltransferase (EC 2.3.1.269). Genes: lnt (GWK16_15790, A0A848EGZ4)
  N-terminal S-1,2-diacyl-sn-glyceryl-L-cysteinyl-[lipoprotein] + a glycerophospholipid = N-acyl-S-1,2-diacyl-sn-glyceryl-L-cysteinyl-[lipoprotein] + a 2-acyl-sn-glycero-3-phospholipid + H(+) [RHEA:48228]

Pathway: lipoprotein biosynthesis (N-acyl transfer) (protein modification) in Neoroseomonas marina.
